# CDKL2
Organism: Homo sapiens
Evidence: text mining, prediction, high-throughput screens or automatic expansion of pathway diagrams; not curated as such by hand
Identifier: Q92772
Protein name: Cyclin-dependent kinase-like 2

Text-mined or predicted regulation:
Transcription factors without a cited paper, each regulates transcription of CDKL2: PRDM14, TFAP2C [PAZAR, DoRothEA confidence D]